Pathway: Fatty acid biosynthesis - Syngnathus scovelli (Gulf pipefish)
KEGG pathway sscv00061
Organism: Syngnathus scovelli (Gulf pipefish) (Eukaryotes > Animals > Fishes > other Teleostei)
Genes are placed on KEGG's reference pathway by orthology. The organism may not use every step.
Class: Metabolism > Lipid metabolism

## Fatty acid biosynthesis, elongation (module M00083, complete in this genome)
1. Acetyl-[acyl-carrier protein] + Malonyl-[acyl-carrier protein] => Acetoacetyl-[acp]. Acetyl-[acyl-carrier protein] + Malonyl-[acyl-carrier protein] <=> Acetoacetyl-[acp] + CO2 + Acyl-carrier protein (R04355, EC 2.3.1.179, 2.3.1.85). Catalysed by fatty acid synthase, animal type: fasn (125991592); 3-oxoacyl-[acyl-carrier-protein] synthase II: oxsm (125986654).
2. Acetoacetyl-[acp] <=> (3R)-3-Hydroxybutanoyl-[acyl-carrier protein]. (3R)-3-Hydroxybutanoyl-[acyl-carrier protein] + NADP+ <=> Acetoacetyl-[acp] + NADPH + H+ (R04533, EC 2.3.1.85). Catalysed by fatty acid synthase, animal type: fasn.
3. (3R)-3-Hydroxybutanoyl-[acyl-carrier protein] <=> But-2-enoyl-[acyl-carrier protein]. (3R)-3-Hydroxybutanoyl-[acyl-carrier protein] <=> But-2-enoyl-[acyl-carrier protein] + H2O (R04428, EC 2.3.1.85, 4.2.1.-). Catalysed by fatty acid synthase, animal type: fasn; 3-hydroxyacyl-thioester dehydratase, animal type: 125976953.
4. But-2-enoyl-[acyl-carrier protein] <=> Butyryl-[acp]. Butyryl-[acp] + NADP+ <=> But-2-enoyl-[acyl-carrier protein] + NADPH + H+ (R04430, EC 2.3.1.85, 1.3.1.-). Catalysed by fatty acid synthase, animal type: fasn; mitochondrial enoyl-[acyl-carrier protein] reductase / trans-2-enoyl-CoA reductase: mecr (125974673).
5. Butyryl-[acp] + Malonyl-[acyl-carrier protein] => 3-Oxohexanoyl-[acp]. Butyryl-[acp] + Malonyl-[acyl-carrier protein] <=> 3-Oxohexanoyl-[acp] + CO2 + Acyl-carrier protein (R04952, EC 2.3.1.179, 2.3.1.85). Catalysed by fatty acid synthase, animal type: fasn; 3-oxoacyl-[acyl-carrier-protein] synthase II: oxsm.
6. 3-Oxohexanoyl-[acp] <=> (3R)-3-Hydroxyhexanoyl-[acyl-carrier protein]. (3R)-3-Hydroxyhexanoyl-[acyl-carrier protein] + NADP+ <=> 3-Oxohexanoyl-[acp] + NADPH + H+ (R04953, EC 2.3.1.85). Catalysed by fatty acid synthase, animal type: fasn.
7. (3R)-3-Hydroxyhexanoyl-[acyl-carrier protein] <=> trans-Hex-2-enoyl-[acp]. (3R)-3-Hydroxyhexanoyl-[acyl-carrier protein] <=> trans-Hex-2-enoyl-[acp] + H2O (R04954, EC 2.3.1.85, 4.2.1.-). Catalysed by fatty acid synthase, animal type: fasn; 3-hydroxyacyl-thioester dehydratase, animal type: 125976953.
8. trans-Hex-2-enoyl-[acp] <=> Hexanoyl-[acp]. Hexanoyl-[acp] + NADP+ <=> trans-Hex-2-enoyl-[acp] + NADPH + H+ (R04956, EC 2.3.1.85, 1.3.1.-). Catalysed by fatty acid synthase, animal type: fasn; mitochondrial enoyl-[acyl-carrier protein] reductase / trans-2-enoyl-CoA reductase: mecr.
9. Hexanoyl-[acp] + Malonyl-[acyl-carrier protein] => 3-Oxooctanoyl-[acp]. Hexanoyl-[acp] + Malonyl-[acyl-carrier protein] <=> 3-Oxooctanoyl-[acp] + CO2 + Acyl-carrier protein (R04957, EC 2.3.1.179, 2.3.1.85). Catalysed by fatty acid synthase, animal type: fasn; 3-oxoacyl-[acyl-carrier-protein] synthase II: oxsm.
10. 3-Oxooctanoyl-[acp] <=> (3R)-3-Hydroxyoctanoyl-[acyl-carrier protein]. (3R)-3-Hydroxyoctanoyl-[acyl-carrier protein] + NADP+ <=> 3-Oxooctanoyl-[acp] + NADPH + H+ (R04536, EC 2.3.1.85). Catalysed by fatty acid synthase, animal type: fasn.
11. (3R)-3-Hydroxyoctanoyl-[acyl-carrier protein] <=> trans-Oct-2-enoyl-[acp]. (3R)-3-Hydroxyoctanoyl-[acyl-carrier protein] <=> trans-Oct-2-enoyl-[acp] + H2O (R04537, EC 2.3.1.85, 4.2.1.-). Catalysed by fatty acid synthase, animal type: fasn; 3-hydroxyacyl-thioester dehydratase, animal type: 125976953.
12. trans-Oct-2-enoyl-[acp] <=> Octanoyl-[acp]. Octanoyl-[acp] + NADP+ <=> trans-Oct-2-enoyl-[acp] + NADPH + H+ (R04959, EC 2.3.1.85, 1.3.1.-). Catalysed by fatty acid synthase, animal type: fasn; mitochondrial enoyl-[acyl-carrier protein] reductase / trans-2-enoyl-CoA reductase: mecr.
13. Octanoyl-[acp] + Malonyl-[acyl-carrier protein] => 3-Oxodecanoyl-[acp]. Octanoyl-[acp] + Malonyl-[acyl-carrier protein] <=> 3-Oxodecanoyl-[acp] + CO2 + Acyl-carrier protein (R04960, EC 2.3.1.179, 2.3.1.85). Catalysed by fatty acid synthase, animal type: fasn; 3-oxoacyl-[acyl-carrier-protein] synthase II: oxsm.
14. 3-Oxodecanoyl-[acp] <=> (3R)-3-Hydroxydecanoyl-[acyl-carrier protein]. (3R)-3-Hydroxydecanoyl-[acyl-carrier protein] + NADP+ <=> 3-Oxodecanoyl-[acp] + NADPH (R04534, EC 2.3.1.85). Catalysed by fatty acid synthase, animal type: fasn.
15. (3R)-3-Hydroxydecanoyl-[acyl-carrier protein] <=> trans-Dec-2-enoyl-[acp]. (3R)-3-Hydroxydecanoyl-[acyl-carrier protein] <=> trans-Dec-2-enoyl-[acp] + H2O (R04535, EC 2.3.1.85, 4.2.1.-). Catalysed by fatty acid synthase, animal type: fasn; 3-hydroxyacyl-thioester dehydratase, animal type: 125976953.
16. trans-Dec-2-enoyl-[acp] <=> Decanoyl-[acp]. Decanoyl-[acp] + NADP+ <=> trans-Dec-2-enoyl-[acp] + NADPH + H+ (R04962, EC 2.3.1.85, 1.3.1.-). Catalysed by fatty acid synthase, animal type: fasn; mitochondrial enoyl-[acyl-carrier protein] reductase / trans-2-enoyl-CoA reductase: mecr.
17. Decanoyl-[acp] + Malonyl-[acyl-carrier protein] => 3-Oxododecanoyl-[acp]. Decanoyl-[acp] + Malonyl-[acyl-carrier protein] <=> 3-Oxododecanoyl-[acp] + CO2 + Acyl-carrier protein (R04963, EC 2.3.1.179, 2.3.1.85). Catalysed by fatty acid synthase, animal type: fasn; 3-oxoacyl-[acyl-carrier-protein] synthase II: oxsm.
18. 3-Oxododecanoyl-[acp] <=> (3R)-3-Hydroxydodecanoyl-[acyl-carrier protein]. (3R)-3-Hydroxydodecanoyl-[acyl-carrier protein] + NADP+ <=> 3-Oxododecanoyl-[acp] + NADPH + H+ (R04964, EC 2.3.1.85). Catalysed by fatty acid synthase, animal type: fasn.
19. (3R)-3-Hydroxydodecanoyl-[acyl-carrier protein] <=> trans-Dodec-2-enoyl-[acp]. (3R)-3-Hydroxydodecanoyl-[acyl-carrier protein] <=> trans-Dodec-2-enoyl-[acp] + H2O (R04965, EC 2.3.1.85, 4.2.1.-). Catalysed by fatty acid synthase, animal type: fasn; 3-hydroxyacyl-thioester dehydratase, animal type: 125976953.
20. trans-Dodec-2-enoyl-[acp] <=> Dodecanoyl-[acyl-carrier protein]. Dodecanoyl-[acyl-carrier protein] + NADP+ <=> trans-Dodec-2-enoyl-[acp] + NADPH + H+ (R04725, EC 2.3.1.85, 1.3.1.-). Catalysed by fatty acid synthase, animal type: fasn; mitochondrial enoyl-[acyl-carrier protein] reductase / trans-2-enoyl-CoA reductase: mecr.
21. Dodecanoyl-[acyl-carrier protein] + Malonyl-[acyl-carrier protein] => 3-Oxotetradecanoyl-[acp]. Dodecanoyl-[acyl-carrier protein] + Malonyl-[acyl-carrier protein] <=> 3-Oxotetradecanoyl-[acp] + CO2 + Acyl-carrier protein (R04726, EC 2.3.1.179, 2.3.1.85). Catalysed by fatty acid synthase, animal type: fasn; 3-oxoacyl-[acyl-carrier-protein] synthase II: oxsm.
22. 3-Oxotetradecanoyl-[acp] <=> (3R)-3-Hydroxytetradecanoyl-[acyl-carrier protein]. (3R)-3-Hydroxytetradecanoyl-[acyl-carrier protein] + NADP+ <=> 3-Oxotetradecanoyl-[acp] + NADPH + H+ (R04566, EC 2.3.1.85). Catalysed by fatty acid synthase, animal type: fasn.
23. (3R)-3-Hydroxytetradecanoyl-[acyl-carrier protein] <=> trans-Tetradec-2-enoyl-[acp]. (3R)-3-Hydroxytetradecanoyl-[acyl-carrier protein] <=> trans-Tetradec-2-enoyl-[acp] + H2O (R04568, EC 2.3.1.85, 4.2.1.-). Catalysed by fatty acid synthase, animal type: fasn; 3-hydroxyacyl-thioester dehydratase, animal type: 125976953.
24. trans-Tetradec-2-enoyl-[acp] <=> Tetradecanoyl-[acp]. Tetradecanoyl-[acp] + NADP+ <=> trans-Tetradec-2-enoyl-[acp] + NADPH + H+ (R04967, EC 2.3.1.85, 1.3.1.-). Catalysed by fatty acid synthase, animal type: fasn; mitochondrial enoyl-[acyl-carrier protein] reductase / trans-2-enoyl-CoA reductase: mecr.
25. Tetradecanoyl-[acp] + Malonyl-[acyl-carrier protein] => 3-Oxohexadecanoyl-[acp]. Tetradecanoyl-[acp] + Malonyl-[acyl-carrier protein] <=> 3-Oxohexadecanoyl-[acp] + CO2 + Acyl-carrier protein (R04968, EC 2.3.1.179, 2.3.1.85). Catalysed by fatty acid synthase, animal type: fasn; 3-oxoacyl-[acyl-carrier-protein] synthase II: oxsm.
26. 3-Oxohexadecanoyl-[acp] <=> (3R)-3-Hydroxypalmitoyl-[acyl-carrier protein]. (3R)-3-Hydroxypalmitoyl-[acyl-carrier protein] + NADP+ <=> 3-Oxohexadecanoyl-[acp] + NADPH + H+ (R04543, EC 2.3.1.85). Catalysed by fatty acid synthase, animal type: fasn.
27. (3R)-3-Hydroxypalmitoyl-[acyl-carrier protein] <=> trans-Hexadec-2-enoyl-[acp]. (3R)-3-Hydroxypalmitoyl-[acyl-carrier protein] <=> trans-Hexadec-2-enoyl-[acp] + H2O (R04544, EC 2.3.1.85, 4.2.1.-). Catalysed by fatty acid synthase, animal type: fasn; 3-hydroxyacyl-thioester dehydratase, animal type: 125976953.
28. trans-Hexadec-2-enoyl-[acp] <=> Hexadecanoyl-[acp]. Hexadecanoyl-[acp] + NADP+ <=> trans-Hexadec-2-enoyl-[acp] + NADPH + H+ (R04970, EC 2.3.1.85, 1.3.1.-). Catalysed by fatty acid synthase, animal type: fasn; mitochondrial enoyl-[acyl-carrier protein] reductase / trans-2-enoyl-CoA reductase: mecr.

## Fatty acid biosynthesis, initiation (module M00082, complete in this genome)
1. Acetyl-CoA <=> Malonyl-CoA. ATP + Acetyl-CoA + HCO3- <=> ADP + Orthophosphate + Malonyl-CoA (R00742, EC 6.4.1.2). Catalysed by acetyl-CoA carboxylase / biotin carboxylase 2: acacb (125993760); acetyl-CoA carboxylase / biotin carboxylase 1: acaca (125981783).
2. Malonyl-CoA => Malonyl-[acyl-carrier protein]. Malonyl-CoA + Acyl-carrier protein <=> CoA + Malonyl-[acyl-carrier protein] (R01626, EC 2.3.1.39, 2.3.1.85). Catalysed by [acyl-carrier-protein] S-malonyltransferase: mcat (125992131); fatty acid synthase, animal type: fasn.
3. From the substrate of step 1: Acetyl-CoA => Acetyl-[acyl-carrier protein]. Acetyl-CoA + Acyl-carrier protein <=> CoA + Acetyl-[acyl-carrier protein] (R01624, EC 2.3.1.85). Catalysed by fatty acid synthase, animal type: fasn.
4. Acetyl-[acyl-carrier protein] + Malonyl-[acyl-carrier protein] => Acetoacetyl-[acp]. Reaction R04355 (fasn, oxsm), as in step 1 of module M00083.

## Further reactions
Hexadecanoic acid => Palmitoyl-CoA. ATP + Hexadecanoic acid + CoA <=> AMP + Palmitoyl-CoA + Diphosphate (R01280, EC 6.2.1.3). Catalysed by long-chain-fatty-acid---CoA ligase: acsl4a (125983040), 125977075, acsl1a (125969279), acsl3b (125984714), acsl5 (125991339), acsl3a (125971772), acsl2 (125994378), 125981886; long-chain-fatty-acid---CoA ligase: acsbg2 (125968835), 125994017.
Acyl-[acyl-carrier protein] + Malonyl-[acyl-carrier protein] => 3-Oxoacyl-[acyl-carrier protein]. Acyl-[acyl-carrier protein] + Malonyl-[acyl-carrier protein] <=> 3-Oxoacyl-[acyl-carrier protein] + CO2 + Acyl-carrier protein (R02768, EC 2.3.1.179). Catalysed by 3-oxoacyl-[acyl-carrier-protein] synthase II: oxsm.
(3R)-3-Hydroxyacyl-[acyl-carrier protein] <=> trans-2,3-Dehydroacyl-[acyl-carrier protein]. (3R)-3-Hydroxyacyl-[acyl-carrier protein] <=> trans-2,3-Dehydroacyl-[acyl-carrier protein] + H2O (R10208, EC 4.2.1.-). Catalysed by 3-hydroxyacyl-thioester dehydratase, animal type: 125976953.
trans-2,3-Dehydroacyl-[acyl-carrier protein] <=> Acyl-[acyl-carrier protein]. Acyl-[acyl-carrier protein] + NADP+ <=> trans-2,3-Dehydroacyl-[acyl-carrier protein] + NADPH + H+ (R01404, EC 1.3.1.-). Catalysed by fatty acid synthase, animal type: fasn; mitochondrial enoyl-[acyl-carrier protein] reductase / trans-2-enoyl-CoA reductase: mecr.
Hexadecanoyl-[acp] + Malonyl-[acyl-carrier protein] => 3-Oxostearoyl-[acp]. Hexadecanoyl-[acp] + Malonyl-[acyl-carrier protein] <=> 3-Oxostearoyl-[acp] + Acyl-carrier protein + CO2 (R07762, EC 2.3.1.179). Catalysed by 3-oxoacyl-[acyl-carrier-protein] synthase II: oxsm.
Octanoyl-[acp] => Octanoic acid. Octanoyl-[acp] + H2O <=> Acyl-carrier protein + Octanoic acid (R08157, EC 3.1.2.21). Catalysed by medium-chain acyl-[acyl-carrier-protein] hydrolase: olah (125987375).
Decanoyl-[acp] => Decanoic acid. Decanoyl-[acp] + H2O <=> Acyl-carrier protein + Decanoic acid (R08158, EC 3.1.2.21). Catalysed by medium-chain acyl-[acyl-carrier-protein] hydrolase: olah.
Dodecanoyl-[acyl-carrier protein] => Dodecanoic acid. Dodecanoyl-[acyl-carrier protein] + H2O <=> Acyl-carrier protein + Dodecanoic acid (R04014, EC 3.1.2.21). Catalysed by medium-chain acyl-[acyl-carrier-protein] hydrolase: olah.
Tetradecanoyl-[acp] => Tetradecanoic acid. Tetradecanoyl-[acp] + H2O <=> Acyl-carrier protein + Tetradecanoic acid (R08159, EC 3.1.2.14). Catalysed by fatty acid synthase, animal type: fasn.
Hexadecanoyl-[acp] => Hexadecanoic acid. Hexadecanoyl-[acp] + H2O <=> Acyl-carrier protein + Hexadecanoic acid (R01706, EC 2.3.1.85). Catalysed by fatty acid synthase, animal type: fasn.
Malonyl-CoA + Acetyl-CoA => Long-chain fatty acid. Acetyl-CoA + n Malonyl-CoA + 2n NADPH + 2n H+ <=> Long-chain fatty acid + n CO2 + 2n NADP+ + (n+1) CoA + n H2O (R05188, EC 2.3.1.85). Catalysed by fatty acid synthase, animal type: fasn.
Long-chain fatty acid => Long-chain acyl-CoA. ATP + Long-chain fatty acid + CoA <=> AMP + Diphosphate + Long-chain acyl-CoA (R00390, EC 6.2.1.3). Catalysed by long-chain-fatty-acid---CoA ligase: acsl4a, 125977075, acsl1a, acsl3b, acsl5, acsl3a, acsl2, 125981886; long-chain-fatty-acid---CoA ligase: acsbg2, 125994017.
Malonate => Malonyl-CoA. ATP + Malonate + CoA <=> AMP + Diphosphate + Malonyl-CoA (R12300, EC 6.2.1.76, 6.2.1.-). Catalysed by malonyl-CoA/methylmalonyl-CoA synthetase: acsf3 (125967316).
Long-chain acyl-[acyl-carrier protein] => Long-chain fatty acid. Long-chain acyl-[acyl-carrier protein] + H2O <=> Acyl-carrier protein + Long-chain fatty acid (R12329, EC 3.1.2.21). Catalysed by medium-chain acyl-[acyl-carrier-protein] hydrolase: olah.

## Other genes on the map
hsd17b8 (125987277): estradiol 17-beta-dehydrogenase 8 isoform X1 [K13370; EC 1.1.1.62, 1.1.1.239]

## Compounds on the reference map, across all species
Acetyl-CoA; Malonyl-CoA; Palmitoyl-CoA; Acyl-[acyl-carrier protein]; Acyl-carrier protein; Hexadecanoic acid; Malonate; Long-chain fatty acid; 3-Oxoacyl-[acyl-carrier protein]; trans-2,3-Dehydroacyl-[acyl-carrier protein]; (9Z)-Octadecenoic acid; Oleoyl-[acyl-carrier protein]; Malonyl-[acyl-carrier protein]; (3R)-3-Hydroxyacyl-[acyl-carrier protein]; Octadecanoic acid; Decanoic acid; Dodecanoic acid; Long-chain acyl-CoA; Acetyl-[acyl-carrier protein]; Octadecanoyl-[acyl-carrier protein]; cis-Dec-3-enoyl-[acp]; But-2-enoyl-[acyl-carrier protein]; (3R)-3-Hydroxybutanoyl-[acyl-carrier protein]; (3R)-3-Hydroxydecanoyl-[acyl-carrier protein]; (3R)-3-Hydroxyoctanoyl-[acyl-carrier protein]; (3R)-3-Hydroxypalmitoyl-[acyl-carrier protein]; (3R)-3-Hydroxytetradecanoyl-[acyl-carrier protein]; Dodecanoyl-[acyl-carrier protein]; Acetoacetyl-[acp]; Butyryl-[acp]; 3-Oxohexanoyl-[acp]; (3R)-3-Hydroxyhexanoyl-[acyl-carrier protein]; trans-Hex-2-enoyl-[acp]; Hexanoyl-[acp]; 3-Oxooctanoyl-[acp]; trans-Oct-2-enoyl-[acp]; Octanoyl-[acp]; 3-Oxodecanoyl-[acp]; trans-Dec-2-enoyl-[acp]; Decanoyl-[acp]; 3-Oxododecanoyl-[acp]; (3R)-3-Hydroxydodecanoyl-[acyl-carrier protein]; trans-Dodec-2-enoyl-[acp]; 3-Oxotetradecanoyl-[acp]; trans-Tetradec-2-enoyl-[acp]; Tetradecanoyl-[acp]; 3-Oxohexadecanoyl-[acp]; trans-Hexadec-2-enoyl-[acp]; Hexadecanoyl-[acp]; Octanoic acid; Tetradecanoic acid; (9Z)-Hexadecenoic acid; 3-Oxostearoyl-[acp]; (3R)-3-Hydroxyoctadecanoyl-[acyl-carrier protein]; (2E)-Octadecenoyl-[acp]; Hexadecenoyl-[acyl-carrier protein]; Long-chain acyl-[acyl-carrier protein]; n-7 Unsaturated acyl-[acyl-carrier protein]

## Modules complete in this genome
beta-Oxidation, acyl-CoA synthesis (M00086)
Fatty acid biosynthesis, initiation (M00082)
Fatty acid biosynthesis, elongation (M00083)

## Related pathways
Citrate cycle (TCA cycle); Fatty acid elongation; Fatty acid degradation; beta-Alanine metabolism; Glycerolipid metabolism; Glycerophospholipid metabolism; Pyruvate metabolism; Lipoic acid metabolism
